Organism: Solanum tuberosum

Inferred computationally, by protein orthology, from the curated rice pathway; names of forms and residue numbers follow that pathway's proteins.

Steps (the source gives no order; links and order are inferred where one step's product is used by another):

Step 1. HOX12/OsGT1 transcription in seedling
Outputs: Homologues of HOX12/ OsGT1
Compartment: nucleoplasm
Where:
  Homologues of HOX12/ OsGT1 = any of HOX12/ OsGT1 (LOC102604054), HOX12/ OsGT1 (LOC102583067), HOX12/ OsGT1 (PGSC0003DMG400017775), HOX12/ OsGT1 (LOC102605294), HOX12/ OsGT1 (LOC102583497)
Followed by: step 2

Step 2. Expression of EUI1
Outputs: CYP714D1/EUI1 (LOC102590239)
Compartment: endoplasmic reticulum membrane
Activators (+): Homologues of HOX12/ OsGT1 [nucleoplasm]
Followed by: step 3

Step 3. deactivation (epoxydation) of GA4 by EUI1
Reaction: GA4 [cytosol] => 16alpha,17-epoxy GA4
Enzyme or catalyst: CYP714D1/EUI1 (LOC102590239) [endoplasmic reticulum membrane], monooxygenase activity
Where:
  GA4 = gibberellin A4

Step 4. Transcription of DWARF 14 (D14)
Outputs: Homologues of DWARF14 (D14)
Compartment: nucleoplasm
Where:
  Homologues of DWARF14 (D14) = any of LOC102598445, PGSC0003DMG400041998

Step 5. Expression of DWARF3
Outputs: Homologues of DWARF3 (D3)
Compartment: nucleoplasm
Where:
  Homologues of DWARF3 (D3) = any of LOC102601824, PGSC0003DMG400007856
Leads on, in another pathway, to: DWARF3 (D3) [nucleoplasm]->D53/D3 complex [nucleoplasm]

Step 6. Positive regulation of ABA biosynthesis enzyme NCED1
Outputs: Homologues of NCED1
Compartment: plastid
Where:
  Homologues of NCED1 = any of NCED1 (PGSC0003DMG400018480), NCED1 (PGSC0003DMG402001968), NCED1 (LOC102589614), NCED1 (LOC102581808)

Genes (14): LOC102581808, LOC102583067, LOC102583497, LOC102589614, LOC102590239, LOC102598445, LOC102601824, LOC102604054, LOC102605294, PGSC0003DMG400007856, PGSC0003DMG400017775, PGSC0003DMG400018480, PGSC0003DMG400041998, PGSC0003DMG402001968

Pathway: Strigolactone-mediated axillary bud dormancy and suppression of tillering
Plant Reactome R-STU-9924511; GO: gravitropism (GO:0009630)

Part of: Shoot gravitropism: development, growth, and architecture of shoot in response to gravity